# Protein biosynthesis > ribosome biogenesis > large ribosomal subunit (LSU) > LSU proteome > component RPL12

Organism: Trifolium pratense
Source: MapMan bin assignment (PLAZA 5.0)

Genes assigned to this bin (2):
- TPR.G15565
- TPR.G21192

Identifier: 17.1.2.1.12
Parent bin: Protein biosynthesis > ribosome biogenesis > large ribosomal subunit (LSU) > LSU proteome
